EMBL GEMs Kytococcus aerolatus DSM 22179: Glyoxylate and dicarboxylate metabolism
Organism: Kytococcus aerolatus DSM 22179
3 reactions and 3 genes.
The model file names no subsystems; reactions are grouped by the subsystem or pathway that their identifiers have in BiGG, VMH, KEGG or MetaCyc, so a group may be only a fragment of its pathway.

1. Glycolate oxidase, EC 1.1.3.15
   Glycolate + O2 → Glyoxylate + Hydrogen peroxide  (cytosol)
   Genes: WP_088817816.1

2. Glyoxylate oxidase
   Glyoxylate + H2O + NAD+ → 2 H+ + NADH + Oxalate  (cytosol)
   Genes: WP_088818615.1 or WP_088819121.1

3. Serine-glyoxilate aminotransferase, EC 2.6.1.45
   Glyoxylate + L-Serine ⇌ Glycine + Hydroxypyruvate  (cytosol)

Genes: WP_088818615.1, WP_088819121.1, WP_088817816.1